Nucleotide Metabolism in Limnobacter thiooxidans
Subsystem of Limnobacter_thiooxidans (zimmermann-kogadeeva-group/Practical_Metabolic_modelling), a genome-scale metabolic model of Limnobacter thiooxidans. It holds 25 reactions and 4 genes.
The model file names no subsystems; reactions are grouped by the subsystem or pathway that their identifiers have in BiGG, VMH, KEGG or MetaCyc, so a group may be only a fragment of its pathway.

- Cytidine + DTTP <=> CMP + DTDP + H+ in the cytosol. DTTP cytidine 5'-phosphotransferase, encoded by contig_1_683.
- ATP + Ammonium + UTP => ADP + CTP + 2 H+ + Phosphate in the cytosol. CTP synthase  NH3 (EC 6.3.4.2), encoded by contig_1_1150.
- ATP + Cytidine => ADP + CMP + H+ in the cytosol. Cytidine kinase (ATP), encoded by contig_1_683.
- Cytidine + GTP => CMP + GDP + H+ in the cytosol. Cytidine kinase (GTP), encoded by contig_1_683.
- Cytidine + DGTP <=> CMP + DGDP + H+ in the cytosol. Cytidylate kinase (dCMP,dGTP), encoded by contig_1_683.
- Cytidine + DATP => CMP + DADP + H+ in the cytosol. DATP cytidine 5'-phosphotransferase, encoded by contig_1_683.
- ATP + Deoxyadenosine => ADP + DAMP + H+ in the cytosol. Deoxyadenosine kinase, encoded by contig_1_2129.
- DATP + Uridine => DADP + UMP + H+ in the cytosol. DATP uridine 5'-phosphotransferase, encoded by contig_1_683.
- Cytidine + DCTP => CMP + DCDP + H+ in the cytosol. DCTP cytidine 5'-phosphotransferase, encoded by contig_1_683.
- ATP + Deoxyguanosine => ADP + DGMP + H+ in the cytosol. ATP deoxyguanosine 5'-phosphotransferase, encoded by contig_1_2129.
- DGTP + Uridine => DGDP + UMP + H+ in the cytosol. DGTP uridine 5'-phosphotransferase, encoded by contig_1_683.
- DTTP + Uridine => DTDP + UMP + H+ in the cytosol. DTTP uridine 5'-phosphotransferase, encoded by contig_1_683.
- Cytidine + DUTP => CMP + DUDP + H+ in the cytosol. DUTP cytidine 5'-phosphotransferase, encoded by contig_1_683.
- Deoxyuridine + Phosphate <=> 2-Deoxy-D-ribose 1-phosphate + Uracil in the cytosol. Deoxyuridine phosphorylase, no gene assigned.
- Deoxyadenosine + Phosphate <=> 2-Deoxy-D-ribose 1-phosphate + Adenine in the cytosol. Purine-nucleoside phosphorylase (Deoxyadenosine), no gene assigned.
- Adenosine + Phosphate <=> Adenine + Alpha-D-Ribose 1-phosphate in the cytosol. Purine-nucleoside phosphorylase (Adenosine), no gene assigned.
- Phosphate + Xanthosine <=> Alpha-D-Ribose 1-phosphate + Xanthine in the cytosol. Purine-nucleoside phosphorylase (Xanthosine), no gene assigned.
- DUTP + Uridine => DUDP + UMP + H+ in the cytosol. DUTP uridine 5'-phosphotransferase, encoded by contig_1_683.
- 5-Methylcytosine + H2O + H+ => Ammonium + Thymine in the cytosol. 5-Methylcytosine aminohydrolase (EC 3.5.4.1), encoded by contig_1_1457.
- Cytidine + UTP => CMP + UDP + H+ in the cytosol. UTP cytidine 5'-phosphotransferase, encoded by contig_1_683.
- DCTP + Uridine => DCDP + UMP + H+ in the cytosol. DCTP uridine 5'-phosphotransferase, encoded by contig_1_683.
- Uridine + UTP => UDP + UMP + H+ in the cytosol. UTP uridine 5'-phosphotransferase, encoded by contig_1_683.
- ATP + Uridine => ADP + UMP + H+ in the cytosol. Uridine kinase (ATP:Uridine), encoded by contig_1_683.
- GTP + Uridine => GDP + UMP + H+ in the cytosol. Uridine kinase (GTP:Uridine), encoded by contig_1_683.
- ITP + Uridine => IDP + UMP + H+ in the cytosol. Uridine kinase (ITP:Uridine), encoded by contig_1_683.

Genes: contig_1_683, contig_1_1150, contig_1_2129, contig_1_1457